Protein modification > cysteine disulfide formation > endoplasmic reticulum > protein disulfide isomerase (PDI-M)
Tripterygium wilfordii, MapMan bin assignment (PLAZA 5.0)

Identifier: 18.12.1.2
Parent bin: Protein modification > cysteine disulfide formation > endoplasmic reticulum

Genes assigned to this bin (3):
- TWI18G0101
- TWI36G0304
- TWI75G1599
